IMP biosynthesis via de novo pathway in Phytohabitans rumicis

Class: Purine metabolism. Proteins placed by automatic annotation (unreviewed entries).

Sub-pathway: N(1)-(5-phospho-D-ribosyl)glycinamide from 5-phospho-alpha-D-ribose 1-diphosphate
Step 1 of 2: amidophosphoribosyltransferase (EC 2.4.2.14). Genes: purF (Prum_040380, A0A6V8L8F6)
  5-phospho-beta-D-ribosylamine + L-glutamate + diphosphate = 5-phospho-alpha-D-ribose 1-diphosphate + L-glutamine + H2O [RHEA:14905]

Sub-pathway: N(2)-formyl-N(1)-(5-phospho-D-ribosyl)glycinamide from N(1)-(5-phospho-D-ribosyl)glycinamide (10-formyl THF route)
Step 1 of 1: phosphoribosylglycinamide formyltransferase 1 (EC 2.1.2.2). Genes: purN (Prum_033260, A0A6V8L0P0)
  N(1)-(5-phospho-beta-D-ribosyl)glycinamide + (6R)-10-formyltetrahydrofolate = N(2)-formyl-N(1)-(5-phospho-beta-D-ribosyl)glycinamide + (6S)-5,6,7,8-tetrahydrofolate + H(+) [RHEA:15053]

Sub-pathway: 5-amino-1-(5-phospho-D-ribosyl)imidazole from N(2)-formyl-N(1)-(5-phospho-D-ribosyl)glycinamide
Step 1 of 2: phosphoribosylformylglycinamidine synthase (EC 6.3.5.3). Genes: purL_1 (Prum_040430, A0A6V8L6F8)
  N(2)-formyl-N(1)-(5-phospho-beta-D-ribosyl)glycinamide + L-glutamine + ATP + H2O = 2-formamido-N(1)-(5-O-phospho-beta-D-ribosyl)acetamidine + L-glutamate + ADP + phosphate + H(+) [RHEA:17129]
Step 1 of 2: phosphoribosylformylglycinamidine synthase (EC 6.3.5.3); glutaminase (EC 3.5.1.2). Genes: purL_2 (Prum_040440, A0A6V8KZ77)
  N(2)-formyl-N(1)-(5-phospho-beta-D-ribosyl)glycinamide + L-glutamine + ATP + H2O = 2-formamido-N(1)-(5-O-phospho-beta-D-ribosyl)acetamidine + L-glutamate + ADP + phosphate + H(+) [RHEA:17129]
  L-glutamine + H2O = L-glutamate + NH4(+) [RHEA:15889]
Step 2 of 2: phosphoribosylformylglycinamidine cyclo-ligase (EC 6.3.3.1). Genes: purM (Prum_040370, A0A6V8LCH9)
  2-formamido-N(1)-(5-O-phospho-beta-D-ribosyl)acetamidine + ATP = 5-amino-1-(5-phospho-beta-D-ribosyl)imidazole + ADP + phosphate + H(+) [RHEA:23032]

Sub-pathway: 5-amino-1-(5-phospho-D-ribosyl)imidazole-4-carboxylate from 5-amino-1-(5-phospho-D-ribosyl)imidazole (N5-CAIR route)
Step 2 of 2: 5-(carboxyamino)imidazole ribonucleotide mutase (EC 5.4.99.18). Genes: purE (Prum_050800, A0A6V8L8W7)
  5-carboxyamino-1-(5-phospho-D-ribosyl)imidazole + H(+) = 5-amino-1-(5-phospho-D-ribosyl)imidazole-4-carboxylate [RHEA:13193]

Sub-pathway: 5-amino-1-(5-phospho-D-ribosyl)imidazole-4-carboxamide from 5-amino-1-(5-phospho-D-ribosyl)imidazole-4-carboxylate
Step 1 of 2: phosphoribosylaminoimidazolesuccinocarboxamide synthase (EC 6.3.2.6). Genes: purC (Prum_032140, A0A6V8KWW4)
  5-amino-1-(5-phospho-D-ribosyl)imidazole-4-carboxylate + L-aspartate + ATP = (2S)-2-[5-amino-1-(5-phospho-beta-D-ribosyl)imidazole-4-carboxamido]succinate + ADP + phosphate + 2 H(+) [RHEA:22628]

Not placed at a step:
Other members. Genes: Prum_033250 (A0A6V8KX80), purD (Prum_040640, A0A6V8KZ96)
